Valine, leucine and isoleucine biosynthesis - Acinetobacter gyllenbergii
KEGG pathway agyl00290
Organism: Acinetobacter gyllenbergii (Prokaryotes > Bacteria > other Gammaproteobacteria > Acinetobacter)
Genes are placed on KEGG's reference pathway by orthology. The organism may not use every step.
Class: Metabolism > Amino acid metabolism

Valine/isoleucine biosynthesis, pyruvate => valine / 2-oxobutanoate => isoleucine (module M00019, complete in this genome)
(1) Pyruvate => (S)-2-Acetolactate. (S)-2-Acetolactate + CO2 <=> 2 Pyruvate (R00226, EC 2.2.1.6). Catalysed by acetolactate synthase I/II/III large subunit: FPL18_04075, FPL18_13965; acetolactate synthase I/III small subunit: ilvN (FPL18_04070).
(2) (S)-2-Acetolactate <=> 3-Hydroxy-3-methyl-2-oxobutanoic acid (R05071, EC 1.1.1.86). Catalysed by ketol-acid reductoisomerase: ilvC (FPL18_04065).
(3) 3-Hydroxy-3-methyl-2-oxobutanoic acid <=> (R)-2,3-Dihydroxy-3-methylbutanoate. (R)-2,3-Dihydroxy-3-methylbutanoate + NADP+ <=> 3-Hydroxy-3-methyl-2-oxobutanoic acid + NADPH + H+ (R04440, EC 1.1.1.86). Catalysed by ketol-acid reductoisomerase: ilvC.
- Alternative to steps 2-3: (S)-2-Acetolactate => (R)-2,3-Dihydroxy-3-methylbutanoate. (R)-2,3-Dihydroxy-3-methylbutanoate + NADP+ <=> (S)-2-Acetolactate + NADPH + H+ (R04439, EC 1.1.1.86). Catalysed by ketol-acid reductoisomerase: ilvC.
(4) (R)-2,3-Dihydroxy-3-methylbutanoate => 3-Methyl-2-oxobutanoic acid. (R)-2,3-Dihydroxy-3-methylbutanoate <=> 3-Methyl-2-oxobutanoic acid + H2O (R04441, EC 4.2.1.9). Catalysed by dihydroxy-acid dehydratase: ilvD (FPL18_07150).
(5) 3-Methyl-2-oxobutanoic acid => L-Valine. L-Valine + 2-Oxoglutarate <=> 3-Methyl-2-oxobutanoic acid + L-Glutamate (R01214, EC 2.6.1.42). Catalysed by branched-chain amino acid aminotransferase: FPL18_10130.
(6) New starting compound: 2-Oxobutanoate => (S)-2-Aceto-2-hydroxybutanoate. Pyruvate + 2-Oxobutanoate <=> (S)-2-Aceto-2-hydroxybutanoate + CO2 (R08648, EC 2.2.1.6). Catalysed by acetolactate synthase I/II/III large subunit: FPL18_04075, FPL18_13965; acetolactate synthase I/III small subunit: ilvN.
(7) (S)-2-Aceto-2-hydroxybutanoate <=> (R)-3-Hydroxy-3-methyl-2-oxopentanoate (R05069, EC 1.1.1.86). Catalysed by ketol-acid reductoisomerase: ilvC.
(8) (R)-3-Hydroxy-3-methyl-2-oxopentanoate <=> (R)-2,3-Dihydroxy-3-methylpentanoate. (R)-2,3-Dihydroxy-3-methylpentanoate + NADP+ <=> (R)-3-Hydroxy-3-methyl-2-oxopentanoate + NADPH + H+ (R05068, EC 1.1.1.86). Catalysed by ketol-acid reductoisomerase: ilvC.
(9) (R)-2,3-Dihydroxy-3-methylpentanoate => (S)-3-Methyl-2-oxopentanoic acid. (R)-2,3-Dihydroxy-3-methylpentanoate <=> (S)-3-Methyl-2-oxopentanoic acid + H2O (R05070, EC 4.2.1.9). Catalysed by dihydroxy-acid dehydratase: ilvD.
(10) (S)-3-Methyl-2-oxopentanoic acid => L-Isoleucine. L-Isoleucine + 2-Oxoglutarate <=> (S)-3-Methyl-2-oxopentanoic acid + L-Glutamate (R02199, EC 2.6.1.42). Catalysed by branched-chain amino acid aminotransferase: FPL18_10130.

Leucine biosynthesis, 2-oxoisovalerate => 2-oxoisocaproate (module M00432, complete in this genome)
(1) 3-Methyl-2-oxobutanoic acid + Acetyl-CoA => alpha-Isopropylmalate. alpha-Isopropylmalate + CoA <=> Acetyl-CoA + 3-Methyl-2-oxobutanoic acid + H2O (R01213, EC 2.3.3.13). Catalysed by 2-isopropylmalate synthase: leuA (FPL18_09540).
(2) alpha-Isopropylmalate <=> (2R,3S)-3-Isopropylmalate. alpha-Isopropylmalate <=> 2-Isopropylmaleate + H2O (R03968, EC 4.2.1.33). Catalysed by 3-isopropylmalate/(R)-2-methylmalate dehydratase large subunit: leuC (FPL18_04645); 3-isopropylmalate/(R)-2-methylmalate dehydratase small subunit: leuD (FPL18_04640). Then: (2R,3S)-3-Isopropylmalate <=> 2-Isopropylmaleate + H2O (R04001, EC 4.2.1.33). Catalysed by 3-isopropylmalate/(R)-2-methylmalate dehydratase large subunit: leuC; 3-isopropylmalate/(R)-2-methylmalate dehydratase small subunit: leuD.
(3) (2R,3S)-3-Isopropylmalate => 4-Methyl-2-oxopentanoate. (2R,3S)-3-Isopropylmalate + NAD+ <=> (2S)-2-Isopropyl-3-oxosuccinate + NADH + H+ (R04426, EC 1.1.1.85). Catalysed by 3-isopropylmalate dehydrogenase: leuB (FPL18_04630). Then: 4-Methyl-2-oxopentanoate + CO2 <=> (2S)-2-Isopropyl-3-oxosuccinate (R01652). Non-enzymatic.

Isoleucine biosynthesis, pyruvate => 2-oxobutanoate (module M00535, partly present)
(1) Pyruvate => (R)-2-Methylmalate. Reaction R07399. No gene is listed for this step.
(2) (R)-2-Methylmalate => 2-Methylmaleate. (R)-2-Methylmalate <=> 2-Methylmaleate + H2O (R03896, EC 4.2.1.35). Catalysed by 3-isopropylmalate/(R)-2-methylmalate dehydratase large subunit: leuC; 3-isopropylmalate/(R)-2-methylmalate dehydratase small subunit: leuD.
(3) 2-Methylmaleate => D-erythro-3-Methylmalate. 2-Methylmaleate + H2O <=> D-erythro-3-Methylmalate (R03898, EC 4.2.1.35). Catalysed by 3-isopropylmalate/(R)-2-methylmalate dehydratase large subunit: leuC; 3-isopropylmalate/(R)-2-methylmalate dehydratase small subunit: leuD.
(4) D-erythro-3-Methylmalate => 2-Oxobutanoate. 2-Oxobutanoate + CO2 + NADH + H+ <=> D-erythro-3-Methylmalate + NAD+ (R00994, EC 1.1.1.85). Catalysed by 3-isopropylmalate dehydrogenase: leuB.

Further reactions
- L-Threonine => 2-Oxobutanoate. L-Threonine <=> 2-Oxobutanoate + Ammonia (R00996, EC 4.3.1.19). Catalysed by threonine dehydratase: ilvA (FPL18_17465); L-serine/L-threonine ammonia-lyase: FPL18_11590.
- 3-Methyl-2-oxobutanoic acid <=> L-Valine. L-Valine + Pyruvate <=> 3-Methyl-2-oxobutanoic acid + L-Alanine (R01215, EC 2.6.1.66). Catalysed by alanine-synthesizing transaminase: FPL18_14460.
- L-Leucine <=> 4-Methyl-2-oxopentanoate. L-Leucine + 2-Oxoglutarate <=> 4-Methyl-2-oxopentanoate + L-Glutamate (R01090, EC 2.6.1.42). Catalysed by branched-chain amino acid aminotransferase: FPL18_10130.

Modules complete in this genome
- Valine/isoleucine biosynthesis, pyruvate => valine / 2-oxobutanoate => isoleucine (M00019)
- Isoleucine biosynthesis, threonine => 2-oxobutanoate => isoleucine (M00570)
- Leucine biosynthesis, 2-oxoisovalerate => 2-oxoisocaproate (M00432)
